Organism: Brevibacillus centrosporus. Proteins placed by automatic annotation (unreviewed entries).

Member: purine-nucleoside phosphorylase (EC 2.4.2.1). Genes: SAMN05518846_105292 (A0A1I3U9P6)
  a purine 2'-deoxy-D-ribonucleoside + phosphate = a purine nucleobase + 2-deoxy-alpha-D-ribose 1-phosphate [RHEA:36431]

Pathway: purine nucleoside salvage (purine metabolism) in Brevibacillus centrosporus.
